A KEGG organism pathway
Organism: Corynebacterium sp. SCR221107 (Prokaryotes > Bacteria > Actinomycetota > Corynebacterium)
Projected from a reference pathway through KEGG orthologs, so not all of it need apply to this organism.

[Reaction sequence 1]
Step 1: Oxaloacetate => Phosphoenolpyruvate. GTP + Oxaloacetate <=> GDP + Phosphoenolpyruvate + CO2 (R00431, EC 4.1.1.32). Catalysed by phosphoenolpyruvate carboxykinase (GTP): PAB09_12030. Alternatively: ITP + Oxaloacetate <=> IDP + Phosphoenolpyruvate + CO2 (R00726, EC 4.1.1.32). Catalysed by phosphoenolpyruvate carboxykinase (GTP): PAB09_12030.
Step 2: Phosphoenolpyruvate <=> 2-Phospho-D-glycerate. 2-Phospho-D-glycerate <=> Phosphoenolpyruvate + H2O (R00658, EC 4.2.1.11). Catalysed by enolase 1/2/3: eno (PAB09_04830).
Step 3: 2-Phospho-D-glycerate <=> 3-Phospho-D-glycerate (R01518, EC 5.4.2.11). Catalysed by 2,3-bisphosphoglycerate-dependent phosphoglycerate mutase: PAB09_01740.
Step 4: 3-Phospho-D-glycerate <=> 3-Phospho-D-glyceroyl phosphate. ATP + 3-Phospho-D-glycerate <=> ADP + 3-Phospho-D-glyceroyl phosphate (R01512, EC 2.7.2.3). Catalysed by phosphoglycerate kinase: PAB09_07360.
Step 5: 3-Phospho-D-glyceroyl phosphate <=> D-Glyceraldehyde 3-phosphate. D-Glyceraldehyde 3-phosphate + Orthophosphate + NAD+ <=> 3-Phospho-D-glyceroyl phosphate + NADH + H+ (R01061, EC 1.2.1.12). Catalysed by glyceraldehyde 3-phosphate dehydrogenase (phosphorylating): PAB09_04645, gap (PAB09_07365).
Step 6: D-Glyceraldehyde 3-phosphate <=> Glycerone phosphate (R01015, EC 5.3.1.1). Catalysed by triosephosphate isomerase (TIM): tpiA (PAB09_07355).
Step 7: Glycerone phosphate + D-Glyceraldehyde 3-phosphate <=> D-Fructose 1,6-bisphosphate. D-Fructose 1,6-bisphosphate <=> Glycerone phosphate + D-Glyceraldehyde 3-phosphate (R01068, EC 4.1.2.13). Catalysed by fructose-bisphosphate aldolase, class II: fbaA (PAB09_11650).
Step 8: D-Fructose 1,6-bisphosphate => D-Fructose 6-phosphate. D-Fructose 1,6-bisphosphate + H2O <=> D-Fructose 6-phosphate + Orthophosphate (R00762, EC 3.1.3.11). Catalysed by fructose-1,6-bisphosphatase II: glpX (PAB09_04990).

[Reaction sequence 2]
Step 1: Pyruvate + Thiamin diphosphate => 2-(alpha-Hydroxyethyl)thiamine diphosphate. Pyruvate + Thiamin diphosphate <=> 2-(alpha-Hydroxyethyl)thiamine diphosphate + CO2 (R00014, EC 1.2.4.1). Catalysed by pyruvate dehydrogenase E1 component: aceE (PAB09_09385).
Step 2: 2-(alpha-Hydroxyethyl)thiamine diphosphate + Enzyme N6-(lipoyl)lysine <=> [Dihydrolipoyllysine-residue acetyltransferase] S-acetyldihydrolipoyllysine + Thiamin diphosphate (R03270, EC 1.2.4.1). Catalysed by pyruvate dehydrogenase E1 component: aceE.
Step 3: [Dihydrolipoyllysine-residue acetyltransferase] S-acetyldihydrolipoyllysine <=> Acetyl-CoA + Enzyme N6-(dihydrolipoyl)lysine. Acetyl-CoA + Enzyme N6-(dihydrolipoyl)lysine <=> CoA + [Dihydrolipoyllysine-residue acetyltransferase] S-acetyldihydrolipoyllysine (R02569, EC 2.3.1.12). Catalysed by pyruvate dehydrogenase E2 component (dihydrolipoyllysine-residue acetyltransferase): sucB (PAB09_09065).
Alternative to steps 1-3: Pyruvate => Acetyl-CoA. Pyruvate + CoA + NAD+ <=> Acetyl-CoA + CO2 + NADH + H+ (R00209, EC 1.2.1.104). Catalysed by pyruvate dehydrogenase E1 component: aceE; dihydrolipoyl dehydrogenase: lpdA (PAB09_01655); pyruvate dehydrogenase E2 component (dihydrolipoyllysine-residue acetyltransferase): sucB.
Step 4: Enzyme N6-(dihydrolipoyl)lysine <=> Enzyme N6-(lipoyl)lysine. Enzyme N6-(dihydrolipoyl)lysine + NAD+ <=> Enzyme N6-(lipoyl)lysine + NADH + H+ (R07618, EC 1.8.1.4). Catalysed by dihydrolipoyl dehydrogenase: lpdA.

[Reaction sequence 3 (genes listed for only part of it)]
Step 1: alpha-D-Glucose => alpha-D-Glucose 6-phosphate. ATP + alpha-D-Glucose <=> ADP + alpha-D-Glucose 6-phosphate (R01786, EC 2.7.1.2). Catalysed by glucokinase: PAB09_03295, PAB09_08970. Alternatively: Polyphosphate + alpha-D-Glucose <=> Polyphosphate + alpha-D-Glucose 6-phosphate (R02189, EC 2.7.1.63). Catalysed by polyphosphate glucokinase: PAB09_07880.
Step 2: alpha-D-Glucose 6-phosphate <=> D-Fructose 6-phosphate. Reaction R13199. No gene is listed for this step.
Step 3: D-Fructose 6-phosphate => D-Fructose 1,6-bisphosphate. ATP + D-Fructose 6-phosphate <=> ADP + D-Fructose 1,6-bisphosphate (R00756, EC 2.7.1.11). Catalysed by ATP-dependent phosphofructokinase / diphosphate-dependent phosphofructokinase: PAB09_05950.
Step 4: D-Fructose 1,6-bisphosphate <=> Glycerone phosphate + D-Glyceraldehyde 3-phosphate. Reaction R01068 (fbaA), as in step 7 of reaction sequence 1.
Step 5: Glycerone phosphate <=> D-Glyceraldehyde 3-phosphate. Reaction R01015 (tpiA), as in step 6 of reaction sequence 1.
Step 6: D-Glyceraldehyde 3-phosphate <=> 3-Phospho-D-glyceroyl phosphate. Reaction R01061 (PAB09_04645, gap), as in step 5 of reaction sequence 1.
Step 7: 3-Phospho-D-glyceroyl phosphate <=> 3-Phospho-D-glycerate. Reaction R01512 (PAB09_07360), as in step 4 of reaction sequence 1.
Step 8: 3-Phospho-D-glycerate <=> 2-Phospho-D-glycerate. Reaction R01518 (PAB09_01740), as in step 3 of reaction sequence 1.
Step 9: 2-Phospho-D-glycerate <=> Phosphoenolpyruvate. Reaction R00658 (eno), as in step 2 of reaction sequence 1.
Step 10: Phosphoenolpyruvate => Pyruvate. ATP + Pyruvate <=> ADP + Phosphoenolpyruvate (R00200, EC 2.7.1.40). Catalysed by pyruvate kinase: pyk (PAB09_08600), PAB09_12300.

[Further reactions]
alpha-D-Glucose <=> beta-D-Glucose (R01602, EC 5.1.3.3). Catalysed by aldose 1-epimerase: PAB09_05525.
beta-D-Glucose => beta-D-Glucose 6-phosphate. ATP + beta-D-Glucose <=> ADP + beta-D-Glucose 6-phosphate (R01600, EC 2.7.1.2). Catalysed by glucokinase: PAB09_03295, PAB09_08970.
beta-D-Glucose => beta-D-Glucose 6-phosphate. Polyphosphate + beta-D-Glucose <=> Polyphosphate + beta-D-Glucose 6-phosphate (R02187, EC 2.7.1.63). Catalysed by polyphosphate glucokinase: PAB09_07880.
alpha-D-Glucose 6-phosphate <=> beta-D-Glucose 6-phosphate (R02739, EC 5.1.3.15). Catalysed by glucose-6-phosphate 1-epimerase: PAB09_12650.
D-Fructose 6-phosphate <=> D-Fructose 1,6-bisphosphate. Diphosphate + D-Fructose 6-phosphate <=> Orthophosphate + D-Fructose 1,6-bisphosphate (R00764, EC 2.7.1.90). Catalysed by ATP-dependent phosphofructokinase / diphosphate-dependent phosphofructokinase: PAB09_05950.
Acetate => Acetyl-CoA. ATP + Acetate + CoA <=> AMP + Diphosphate + Acetyl-CoA (R00235, EC 6.2.1.1). Catalysed by acetyl-CoA synthetase: PAB09_04705.
Acetaldehyde <=> Acetate. Acetaldehyde + NADP+ + H2O <=> Acetate + NADPH + H+ (R00711, EC 1.2.1.-). Catalysed by aldehyde dehydrogenase: PAB09_11775.
(S)-Lactate <=> Pyruvate. (S)-Lactate + NAD+ <=> Pyruvate + NADH + H+ (R00703, EC 1.1.1.27). Catalysed by L-lactate dehydrogenase: PAB09_12330.
Ethanol <=> Acetaldehyde. Ethanol + NADP+ <=> Acetaldehyde + NADPH + H+ (R00746, EC 1.1.1.2). Catalysed by alcohol dehydrogenase (NADP+): PAB09_00770, PAB09_05925.
Ethanol <=> Acetaldehyde. Ethanol + NAD+ <=> Acetaldehyde + NADH + H+ (R00754, EC 1.1.1.1). Catalysed by alcohol dehydrogenase, propanol-preferring: PAB09_11770.
D-Glucose 1-phosphate <=> alpha-D-Glucose 6-phosphate (R00959, EC 5.4.2.2). Catalysed by phosphoglucomutase: pgm (PAB09_10480).

This pathway is Glycolysis / Gluconeogenesis - Corynebacterium sp. SCR221107.
KEGG pathway cors00010
Class: Metabolism > Carbohydrate metabolism

[Modules complete in this genome]
Glycolysis, core module involving three-carbon compounds (M00002)
Gluconeogenesis, oxaloacetate => fructose-6P (M00003)
Pyruvate oxidation, pyruvate => acetyl-CoA (M00307)
